A KEGG organism pathway
Organism: Sinimarinibacterium sp. NLF-5-8 (Prokaryotes > Bacteria > other Gammaproteobacteria > Sinimarinibacterium)
The steps and any description are KEGG's general ones. This genome's genes are matched to them by orthology.

Genes
  fliE (GT972_03095): flagellar hook-basal body complex protein FliE [K02408]
  fliF (GT972_03100): flagellar M-ring protein FliF [K02409]
  fliG (GT972_03105): flagellar motor switch protein FliG [K02410]
  GT972_03110: hypothetical protein [K02411]
  fliI (GT972_03115): flagellar protein export ATPase FliI [K02412; EC 7.4.2.8]
  fliJ (GT972_03120): flagellar export protein FliJ [K02413]
  GT972_03125: flagellar hook-length control protein FliK [K02414]
  GT972_03130: flagellar basal body protein FliL [K02415]
  fliM (GT972_03135): flagellar motor switch protein FliM [K02416]
  fliN (GT972_03140): flagellar motor switch protein FliN [K02417]
  fliO (GT972_03145): flagellar biosynthetic protein FliO [K02418]
  fliP (GT972_03150): flagellar type III secretion system pore protein FliP [K02419]
  fliQ (GT972_03155): flagellar biosynthesis protein FliQ [K02420]
  fliR (GT972_03160): flagellar biosynthetic protein FliR [K02421]
  flhA (GT972_00160): flagellar biosynthesis protein FlhA [K02400]
  flhB (GT972_03165): flagellar biosynthesis protein FlhB [K02401]
  flgA (GT972_13575): flagellar basal body P-ring formation protein FlgA [K02386]
  flgB (GT972_13585): flagellar basal body rod protein FlgB [K02387]
  flgC (GT972_13590): flagellar basal body rod protein FlgC [K02388]
  GT972_13595: flagellar hook assembly protein FlgD [K02389]
  GT972_13600: flagellar hook protein FlgE [K02390]
  GT972_13605: flagellar basal body rod protein FlgF [K02391]
  flgG (GT972_07565): flagellar basal-body rod protein FlgG [K02392]
  flgH (GT972_07560): flagellar basal body L-ring protein FlgH [K02393]
  GT972_07555: flagellar basal body P-ring protein FlgI [K02394]
  flgJ (GT972_07550): flagellar assembly peptidoglycan hydrolase FlgJ [K02395]
  flgK (GT972_07545): flagellar hook-associated protein FlgK [K02396]
  flgL (GT972_07540): flagellar hook-associated protein 3 [K02397]
  GT972_07515: flagellin FliC [K02406]
  fliD (GT972_07505): flagellar filament capping protein FliD [K02407]
  fliS (GT972_03060): flagellar export chaperone FliS [K02422]
  GT972_00195: flagellar motor protein [K02556]
  motD (GT972_00200): flagellar motor protein MotD [K02557]
  flgM (GT972_13570): flagellar biosynthesis anti-sigma factor FlgM [K02398]
  GT972_13565: flagellar protein FlgN [K02399]
  rpoD (GT972_12190): RNA polymerase sigma factor RpoD [K03086]
  rpoN (GT972_03075): RNA polymerase factor sigma-54 [K03092]
  GT972_00175: RNA polymerase sigma factor FliA [K02405]

This pathway is Flagellar assembly - Sinimarinibacterium sp. NLF-5-8.
KEGG pathway sini02040
Class: Cellular Processes > Cell motility
